A KEGG organism pathway
Organism: Aeromonas mytilicola subsp. aquatica (Prokaryotes > Bacteria > other Gammaproteobacteria > Aeromonas)
Projected from a reference pathway through KEGG orthologs, so not all of it need apply to this organism.
Only part of this genome's gene assignments is listed here.

## Reaction sequence 1 (genes listed for only part of it)
(1) Dimethylallyl diphosphate + Isopentenyl diphosphate => Geranyl diphosphate. Dimethylallyl diphosphate + Isopentenyl diphosphate <=> Diphosphate + Geranyl diphosphate (R01658, EC 2.5.1.1). Catalysed by farnesyl diphosphate synthase: ispA (ACFWHB_16375).
(2) Geranyl diphosphate + Isopentenyl diphosphate => trans,trans-Farnesyl diphosphate. Geranyl diphosphate + Isopentenyl diphosphate <=> Diphosphate + trans,trans-Farnesyl diphosphate (R02003, EC 2.5.1.10). Catalysed by farnesyl diphosphate synthase: ispA.
(3) trans,trans-Farnesyl diphosphate + Isopentenyl diphosphate => Geranylgeranyl diphosphate. Reaction R02061.

## Further reactions
* 1-Deoxy-D-xylulose 5-phosphate => 2-C-Methyl-D-erythritol 4-phosphate. 2-C-Methyl-D-erythritol 4-phosphate + NADP+ <=> 1-Deoxy-D-xylulose 5-phosphate + NADPH + H+ (R05688, EC 1.1.1.267). Catalysed by 1-deoxy-D-xylulose-5-phosphate reductoisomerase: ispC (ACFWHB_05370).
* 4-(Cytidine 5'-diphospho)-2-C-methyl-D-erythritol => 2-Phospho-4-(cytidine 5'-diphospho)-2-C-methyl-D-erythritol. 4-(Cytidine 5'-diphospho)-2-C-methyl-D-erythritol + ATP <=> 2-Phospho-4-(cytidine 5'-diphospho)-2-C-methyl-D-erythritol + ADP (R05634, EC 2.7.1.148). Catalysed by 4-diphosphocytidyl-2-C-methyl-D-erythritol kinase: ispE (ACFWHB_15605).
* 2-C-Methyl-D-erythritol 2,4-cyclodiphosphate => 1-Hydroxy-2-methyl-2-butenyl 4-diphosphate. 2-C-Methyl-D-erythritol 2,4-cyclodiphosphate + 2 Reduced ferredoxin <=> 1-Hydroxy-2-methyl-2-butenyl 4-diphosphate + H2O + 2 Oxidized ferredoxin (R08689, EC 1.17.7.1). Catalysed by (E)-4-hydroxy-3-methylbut-2-enyl-diphosphate synthase: ispG (ACFWHB_09225).
* 2-C-Methyl-D-erythritol 2,4-cyclodiphosphate => 1-Hydroxy-2-methyl-2-butenyl 4-diphosphate. 1-Hydroxy-2-methyl-2-butenyl 4-diphosphate + H2O + Oxidized flavodoxin <=> 2-C-Methyl-D-erythritol 2,4-cyclodiphosphate + Reduced flavodoxin (R10859, EC 1.17.7.3). Catalysed by (E)-4-hydroxy-3-methylbut-2-enyl-diphosphate synthase: ispG.
* trans,trans-Farnesyl diphosphate => di-trans,poly-cis-Undecaprenyl diphosphate. trans,trans-Farnesyl diphosphate + 8 Isopentenyl diphosphate <=> di-trans,poly-cis-Undecaprenyl diphosphate + 8 Diphosphate (R06447, EC 2.5.1.31). Catalysed by undecaprenyl diphosphate synthase: uppS (ACFWHB_05360).
* trans,trans-Farnesyl diphosphate => all-trans-Octaprenyl diphosphate. trans,trans-Farnesyl diphosphate + 5 Isopentenyl diphosphate <=> all-trans-Octaprenyl diphosphate + 5 Diphosphate (R09248, EC 2.5.1.90). Catalysed by octaprenyl-diphosphate synthase: ispB (ACFWHB_04255).

This pathway is Terpenoid backbone biosynthesis - Aeromonas mytilicola subsp. aquatica.
KEGG pathway amyq00900
Class: Metabolism > Metabolism of terpenoids and polyketides
